One subsystem of EMBL GEMs Herminiimonas arsenicoxydans, a genome-scale metabolic model of Herminiimonas arsenicoxydans: 134 reactions and 17 genes.
The model file names no subsystems; reactions are grouped by the subsystem or pathway that their identifiers have in BiGG, VMH, KEGG or MetaCyc, so a group may be only a fragment of its pathway.

reaction | equation | compartment | EC | gene rule | PMID
2-acyl-glycerophospho-ethanolamine acyltransferase (n-C14:0) | 2-Acyl-sn-glycero-3-phosphoethanolamine (n-C14:0) + ATP + Tetradecanoate (n-C14:0) -> AMP + Phosphatidylethanolamine (ditetradecanoyl, n-C14:0) + Diphosphate | cytosol | - | - | -
2-acyl-glycerophospho-ethanolamine acyltransferase (n-C18:0) | 2-Acyl-sn-glycero-3-phosphoethanolamine (n-C18:0) + ATP + Octadecanoate (n-C18:0) -> AMP + Phosphatidylethanolamine (dioctadecanoyl, n-C18:0) + Diphosphate | cytosol | 2.3.1.40 | - | -
2-acyl-glycerophospho-glycerol acyltransferase (n-C14:0) | 2-Acyl-sn-glycero-3-phosphoglycerol (n-C14:0) + ATP + Tetradecanoate (n-C14:0) -> AMP + Phosphatidylglycerol (ditetradecanoyl, n-C14:0) + Diphosphate | cytosol | - | - | -
2-acyl-glycerophospho-glycerol acyltransferase (n-C18:0) | 2-Acyl-sn-glycero-3-phosphoglycerol (n-C18:0) + ATP + Octadecanoate (n-C18:0) -> AMP + Phosphatidylglycerol (dioctadecanoyl, n-C18:0) + Diphosphate | cytosol | - | - | -
Acyl-(acyl carrier protein):phosphate acyltransferase (C12:0) | Dodecanoyl-ACP (n-C12:0ACP) + H+ + Phosphate -> Acyl carrier protein + Dodecanoly-phosphate (n-C12:0) | cytosol | - | WP_011871496.1 or (WP_011871492.1 and WP_011871496.1) | -
Acyl-phosphate:glycerol-3-phosphate acyltransferase (C12:0) | Dodecanoly-phosphate (n-C12:0) + Glycerol 3-phosphate -> 1-dodecanoyl-sn-glycerol 3-phosphate + H+ + Phosphate | cytosol | - | WP_011869987.1 | -
1-tetradecanoyl-sn-glycerol 3-phosphate O-acyltransferase (n-C12:0) | 1-dodecanoyl-sn-glycerol 3-phosphate + Dodecanoyl-ACP (n-C12:0ACP) -> Acyl carrier protein + 1,2-didodecanoyl-sn-glycerol 3-phosphate | cytosol | 2.3.1.51 | WP_011869941.1 or WP_083781018.1 | -
CDP-diacylglycerol synthetase (n-C12:0) | CTP + H+ + 1,2-didodecanoyl-sn-glycerol 3-phosphate -> CDP-1,2-didodecanoylglycerol + Diphosphate | cytosol | 2.7.7.41 | WP_011870847.1 | -
Phosphatidylglycerol synthase (n-C12:0) | CDP-1,2-didodecanoylglycerol + Glycerol 3-phosphate -> CMP + H+ + Phosphatidylglycerophosphate (didodecanoyl, n-C12:0) | cytosol | 2.7.8.5 | WP_011871474.1 | -
Phosphatidylglycerol phosphate phosphatase (n-C14:0) | H2O + Phosphatidylglycerophosphate (didodecanoyl, n-C12:0) -> Phosphatidylglycerol (didodecanoyl, n-C12:0) + Phosphate | cytosol | 3.1.3.27 | WP_011870180.1 | -
Phosphatidylserine syntase (n-C12:0) | CDP-1,2-didodecanoylglycerol + L-Serine -> CMP + H+ + Phosphatidylserine (didodecanoyl, n-C12:0) | cytosol | 2.7.8.8 | WP_041322240.1 | -
Phosphatidylserine decarboxylase (n-C12:0) | H+ + Phosphatidylserine (didodecanoyl, n-C12:0) -> CO2 + Phosphatidylethanolamine (didodecanoyl, n-C12:0) | cytosol | 4.1.1.65 | WP_011870950.1 | -
Acyl-(acyl carrier protein):phosphate acyltransferase (C14:0) | H+ + Myristoyl-ACP (n-C14:0ACP) + Phosphate -> Acyl carrier protein + Tetradecanoyl-phosphate (n-C14:0) | cytosol | - | WP_011871496.1 or (WP_011871492.1 and WP_011871496.1) | -
Acyl-phosphate:glycerol-3-phosphate acyltransferase (C14:0) | Glycerol 3-phosphate + Tetradecanoyl-phosphate (n-C14:0) -> 1-tetradecanoyl-sn-glycerol 3-phosphate + H+ + Phosphate | cytosol | - | WP_011869987.1 | -
1-tetradecanoyl-sn-glycerol 3-phosphate O-acyltransferase (n-C14:0) | 1-tetradecanoyl-sn-glycerol 3-phosphate + Myristoyl-ACP (n-C14:0ACP) -> Acyl carrier protein + 1,2-ditetradecanoyl-sn-glycerol 3-phosphate | cytosol | 2.3.1.51 | WP_011869941.1 or WP_083781018.1 | -
CDP-diacylglycerol synthetase (n-C14:0) | CTP + H+ + 1,2-ditetradecanoyl-sn-glycerol 3-phosphate -> CDP-1,2-ditetradecanoylglycerol + Diphosphate | cytosol | 2.7.7.41 | WP_011870847.1 | -
Phosphatidylglycerol synthase (n-C14:0) | CDP-1,2-ditetradecanoylglycerol + Glycerol 3-phosphate -> CMP + H+ + Phosphatidylglycerophosphate (ditetradecanoyl, n-C14:0) | cytosol | - | WP_011871474.1 | -
Phosphatidylglycerol phosphate phosphatase (n-C14:0) | H2O + Phosphatidylglycerophosphate (ditetradecanoyl, n-C14:0) -> Phosphatidylglycerol (ditetradecanoyl, n-C14:0) + Phosphate | cytosol | - | WP_011870180.1 | -
Phosphatidylserine syntase (n-C14:0) | CDP-1,2-ditetradecanoylglycerol + L-Serine -> CMP + H+ + Phosphatidylserine (ditetradecanoyl, n-C14:0) | cytosol | - | - | -
Phosphatidylserine decarboxylase (n-C14:0) | H+ + Phosphatidylserine (ditetradecanoyl, n-C14:0) -> CO2 + Phosphatidylethanolamine (ditetradecanoyl, n-C14:0) | cytosol | - | WP_011870950.1 | -
Acyl-(acyl carrier protein):phosphate acyltransferase (C14:1) | H+ + Phosphate + Cis-tetradec-7-enoyl-[acyl-carrier protein] (n-C14:1) -> Acyl carrier protein + Tetradecanoyl-phosphate (n-C14:1) | cytosol | - | WP_011871496.1 or (WP_011871492.1 and WP_011871496.1) | -
Acyl-phosphate:glycerol-3-phosphate acyltransferase (C14:1) | Glycerol 3-phosphate + Tetradecanoyl-phosphate (n-C14:1) -> 1-tetradec-7-enoyl-sn-glycerol 3-phosphate + H+ + Phosphate | cytosol | - | WP_011869987.1 | -
1-tetradec-7-enoyl-sn-glycerol 3-phosphate O-acyltransferase (n-C14:1) | 1-tetradec-7-enoyl-sn-glycerol 3-phosphate + Cis-tetradec-7-enoyl-[acyl-carrier protein] (n-C14:1) -> Acyl carrier protein + 1,2-ditetradec-7-enoyl-sn-glycerol 3-phosphate | cytosol | 2.3.1.51 | WP_083781018.1 | -
CDP-diacylglycerol synthetase (n-C14:1) | CTP + H+ + 1,2-ditetradec-7-enoyl-sn-glycerol 3-phosphate -> CDP-1,2-ditetradec-7-enoylglycerol + Diphosphate | cytosol | 2.7.7.41 | WP_011870847.1 | -
Phosphatidylglycerol synthase (n-C14:1) | CDP-1,2-ditetradec-7-enoylglycerol + Glycerol 3-phosphate -> CMP + H+ + Phosphatidylglycerophosphate (ditetradec-7-enoyl, n-C14:1) | cytosol | - | WP_011871474.1 | -
Phosphatidylglycerol phosphate phosphatase (n-C14:1) | H2O + Phosphatidylglycerophosphate (ditetradec-7-enoyl, n-C14:1) -> Phosphatidylglycerol (ditetradec-7-enoyl, n-C14:1) + Phosphate | cytosol | - | WP_011870180.1 | -
Phosphatidylserine syntase (n-C14:1) | CDP-1,2-ditetradec-7-enoylglycerol + L-Serine -> CMP + H+ + Phosphatidylserine (ditetradec-7-enoyl, n-C14:1) | cytosol | - | - | -
Phosphatidylserine decarboxylase (n-C14:1) | H+ + Phosphatidylserine (ditetradec-7-enoyl, n-C14:1) -> CO2 + Phosphatidylethanolamine (ditetradec-7-enoyl, n-C14:1) | cytosol | - | WP_011870950.1 | -
Acyl-(acyl carrier protein):phosphate acyltransferase (C16:0) | H+ + Palmitoyl-ACP (n-C16:0ACP) + Phosphate -> Acyl carrier protein + Hexadecanoyl-phosphate (n-C16:0) | cytosol | - | WP_011871496.1 or (WP_011871492.1 and WP_011871496.1) | -
Acyl-phosphate:glycerol-3-phosphate acyltransferase (C16:0) | Glycerol 3-phosphate + Hexadecanoyl-phosphate (n-C16:0) -> 1-hexadecanoyl-sn-glycerol 3-phosphate + H+ + Phosphate | cytosol | - | WP_011869987.1 | -
1-hexadecanoyl-sn-glycerol 3-phosphate O-acyltransferase (n-C16:0) | 1-hexadecanoyl-sn-glycerol 3-phosphate + Palmitoyl-ACP (n-C16:0ACP) -> Acyl carrier protein + 1,2-dihexadecanoyl-sn-glycerol 3-phosphate | cytosol | 2.3.1.51 | WP_011869941.1 or WP_011872110.1 or WP_083781018.1 | -
CDP-diacylglycerol synthetase (n-C16:0) | CTP + H+ + 1,2-dihexadecanoyl-sn-glycerol 3-phosphate -> CDP-1,2-dihexadecanoylglycerol + Diphosphate | cytosol | 2.7.7.41 | WP_011870847.1 | -
CDPPT160 | CDP-1,2-dihexadecanoylglycerol + Myo-Inositol -> CMP + H+ + Phosphatidyl 1D myo inositol | cytosol | - | - | -
Phosphatidylglycerol synthase (n-C16:0) | CDP-1,2-dihexadecanoylglycerol + Glycerol 3-phosphate -> CMP + H+ + Phosphatidylglycerophosphate (dihexadecanoyl, n-C16:0) | cytosol | 2.7.8.5 | WP_011871474.1 | -
Phosphatidylglycerol phosphate phosphatase (n-C16:0) | H2O + Phosphatidylglycerophosphate (dihexadecanoyl, n-C16:0) -> Phosphatidylglycerol (dihexadecanoyl, n-C16:0) + Phosphate | cytosol | 3.1.3.27 | WP_011870180.1 | -
Phosphatidylserine syntase (n-C16:0) | CDP-1,2-dihexadecanoylglycerol + L-Serine -> CMP + H+ + Phosphatidylserine (dihexadecanoyl, n-C16:0) | cytosol | 2.7.8.8 | WP_041322240.1 | -
Phosphatidylserine decarboxylase (n-C16:0) | H+ + Phosphatidylserine (dihexadecanoyl, n-C16:0) -> CO2 + Phosphatidylethanolamine (dihexadecanoyl, n-C16:0) | cytosol | 4.1.1.65 | WP_011870950.1 | -
Acyl-(acyl carrier protein):phosphate acyltransferase (C16:1) | H+ + Cis-hexadec-9-enoyl-[acyl-carrier protein] (n-C16:1) + Phosphate -> Acyl carrier protein + Hexadecanoyl-phosphate (n-C16:1) | cytosol | - | WP_011871496.1 or (WP_011871492.1 and WP_011871496.1) | -
Acyl-phosphate:glycerol-3-phosphate acyltransferase (C16:1) | Glycerol 3-phosphate + Hexadecanoyl-phosphate (n-C16:1) -> 1-hexadec-9-enoyl-sn-glycerol 3-phosphate + H+ + Phosphate | cytosol | - | WP_011869987.1 | -
1-hexadec-7-enoyl-sn-glycerol 3-phosphate O-acyltransferase (n-C16:1) | 1-hexadec-9-enoyl-sn-glycerol 3-phosphate + Cis-hexadec-9-enoyl-[acyl-carrier protein] (n-C16:1) -> Acyl carrier protein + 1,2-dihexadec-9-enoyl-sn-glycerol 3-phosphate | cytosol | 2.3.1.51 | WP_011869941.1 or WP_083781018.1 | -
CDP-diacylglycerol synthetase (n-C16:1) | CTP + H+ + 1,2-dihexadec-9-enoyl-sn-glycerol 3-phosphate -> CDP-1,2-dihexadec-9-enoylglycerol + Diphosphate | cytosol | 2.7.7.41 | WP_011870847.1 | -
Phosphatidylglycerol synthase (n-C16:1) | CDP-1,2-dihexadec-9-enoylglycerol + Glycerol 3-phosphate -> CMP + H+ + Phosphatidylglycerophosphate (dihexadec-9-enoyl, n-C16:1) | cytosol | 2.7.8.5 | WP_011871474.1 | -
Phosphatidylglycerol phosphate phosphatase (n-C16:1) | H2O + Phosphatidylglycerophosphate (dihexadec-9-enoyl, n-C16:1) -> Phosphatidylglycerol (dihexadec-9-enoyl, n-C16:1) + Phosphate | cytosol | 3.1.3.27 | WP_011870180.1 | -
Phosphatidylserine syntase (n-C16:1) | CDP-1,2-dihexadec-9-enoylglycerol + L-Serine -> CMP + H+ + Phosphatidylserine (dihexadec-9-enoyl, n-C16:1) | cytosol | 2.7.8.8 | WP_041322240.1 | -
Phosphatidylserine decarboxylase (n-C16:1) | H+ + Phosphatidylserine (dihexadec-9-enoyl, n-C16:1) -> CO2 + Phosphatidylethanolamine (dihexadec-9enoyl, n-C16:1) | cytosol | 4.1.1.65 | WP_011870950.1 | -
Acyl-(acyl carrier protein):phosphate acyltransferase (C18:0) | H+ + Octadecanoyl-ACP (n-C18:0ACP) + Phosphate -> Acyl carrier protein + Octadecanoyl-phosphate (n-C18:0) | cytosol | - | WP_011871496.1 or (WP_011871492.1 and WP_011871496.1) | -
Acyl-phosphate:glycerol-3-phosphate acyltransferase (C18:0) | Glycerol 3-phosphate + Octadecanoyl-phosphate (n-C18:0) -> 1-octadecanoyl-sn-glycerol 3-phosphate + H+ + Phosphate | cytosol | - | WP_011869987.1 | -
1-octadecanoyl-sn-glycerol 3-phosphate O-acyltransferase (n-C18:0) | 1-octadecanoyl-sn-glycerol 3-phosphate + Octadecanoyl-ACP (n-C18:0ACP) -> Acyl carrier protein + 1,2-dioctadecanoyl-sn-glycerol 3-phosphate | cytosol | 2.3.1.51 | WP_011869941.1 or WP_083781018.1 | -
CDP-diacylglycerol synthetase (n-C18:0) | CTP + H+ + 1,2-dioctadecanoyl-sn-glycerol 3-phosphate -> CDP-1,2-dioctadecanoylglycerol + Diphosphate | cytosol | 2.7.7.41 | WP_011870847.1 | -
Phosphatidylglycerol synthase (n-C18:0) | CDP-1,2-dioctadecanoylglycerol + Glycerol 3-phosphate -> CMP + H+ + Phosphatidylglycerophosphate (dioctadecanoyl, n-C18:0) | cytosol | 2.7.8.5 | WP_011871474.1 | -
Phosphatidylglycerol phosphate phosphatase (n-C18:0) | H2O + Phosphatidylglycerophosphate (dioctadecanoyl, n-C18:0) -> Phosphatidylglycerol (dioctadecanoyl, n-C18:0) + Phosphate | cytosol | 3.1.3.27 | WP_011870180.1 | -
Phosphatidylserine syntase (n-C18:0) | CDP-1,2-dioctadecanoylglycerol + L-Serine -> CMP + H+ + Phosphatidylserine (dioctadecanoyl, n-C18:0) | cytosol | 2.7.8.8 | WP_041322240.1 | -
Phosphatidylserine decarboxylase (n-C18:0) | H+ + Phosphatidylserine (dioctadecanoyl, n-C18:0) -> CO2 + Phosphatidylethanolamine (dioctadecanoyl, n-C18:0) | cytosol | 4.1.1.65 | WP_011870950.1 | -
Acyl-(acyl carrier protein):phosphate acyltransferase (C18:1) | H+ + Cis-octadec-11-enoyl-[acyl-carrier protein] (n-C18:1) + Phosphate -> Acyl carrier protein + Octadecanoyl-phosphate (n-C18:1) | cytosol | - | WP_011871496.1 or (WP_011871492.1 and WP_011871496.1) | -
Acyl-phosphate:glycerol-3-phosphate acyltransferase (C18:1) | Glycerol 3-phosphate + Octadecanoyl-phosphate (n-C18:1) -> 1-octadec-11-enoyl-sn-glycerol 3-phosphate + H+ + Phosphate | cytosol | - | WP_011869987.1 | -
1-octadec-7-enoyl-sn-glycerol 3-phosphate O-acyltransferase (n-C18:1) | 1-octadec-11-enoyl-sn-glycerol 3-phosphate + Cis-octadec-11-enoyl-[acyl-carrier protein] (n-C18:1) -> Acyl carrier protein + 1,2-dioctadec-11-enoyl-sn-glycerol 3-phosphate | cytosol | 2.3.1.51 | WP_011869941.1 or WP_083781018.1 | -
CDP-diacylglycerol synthetase (n-C18:1) | CTP + H+ + 1,2-dioctadec-11-enoyl-sn-glycerol 3-phosphate -> CDP-1,2-dioctadec-11-enoylglycerol + Diphosphate | cytosol | 2.7.7.41 | WP_011870847.1 | -
Phosphatidylglycerol synthase (n-C18:1) | CDP-1,2-dioctadec-11-enoylglycerol + Glycerol 3-phosphate -> CMP + H+ + Phosphatidylglycerophosphate (dioctadec-11-enoyl, n-C18:1) | cytosol | 2.7.8.5 | WP_011871474.1 | -
Phosphatidylglycerol phosphate phosphatase (n-C18:1) | H2O + Phosphatidylglycerophosphate (dioctadec-11-enoyl, n-C18:1) -> Phosphatidylglycerol (dioctadec-11-enoyl, n-C18:1) + Phosphate | cytosol | 3.1.3.27 | WP_011870180.1 | -
Phosphatidylserine syntase (n-C18:1) | CDP-1,2-dioctadec-11-enoylglycerol + L-Serine -> CMP + H+ + Phosphatidylserine (dioctadec-11-enoyl, n-C18:1) | cytosol | 2.7.8.8 | WP_041322240.1 | -
Phosphatidylserine decarboxylase (n-C18:1) | H+ + Phosphatidylserine (dioctadec-11-enoyl, n-C18:1) -> CO2 + Phosphatidylethanolamine (dioctadec-11-enoyl, n-C18:1) | cytosol | 4.1.1.65 | WP_011870950.1 | -
Diacylglycerol kinase (n-C16:0) | 1,2-Diacyl-sn-glycerol (dihexadecanoyl, n-C16:0) + ATP -> ADP + H+ + 1,2-dihexadecanoyl-sn-glycerol 3-phosphate | cytosol | 2.7.1.107 | WP_011870349.1 | -
Diacylglycerol kinase (n-C16:1) | 1,2-Diacyl-sn-glycerol (dihexadec-9-enoyl, n-C16:1) + ATP -> ADP + H+ + 1,2-dihexadec-9-enoyl-sn-glycerol 3-phosphate | cytosol | - | WP_011870349.1 | -
Lysophospholipase L2 (2-acylglycerophosphoethanolamine, n-C12:0) | 2-Acyl-sn-glycero-3-phosphoethanolamine (n-C12:0) + H2O -> Dodecanoate (n-C12:0) + Sn-Glycero-3-phosphoethanolamine + H+ | cytosol | - | - | -
Glycerophosphodiester phosphodiesterase (Glycerophosphoethanolamine) | Sn-Glycero-3-phosphoethanolamine + H2O -> Ethanolamine + Glycerol 3-phosphate + H+ | cytosol | 3.1.4.46 | WP_011870156.1 | -
Glycerol-3-phosphate dehydrogenase (NAD) | Glycerol 3-phosphate + NAD+ <-> Dihydroxyacetone phosphate + H+ + NADH | cytosol | 1.1.1.94 | WP_011872336.1 | -
Glycerol-3-phosphate dehydrogenase (NADP) | Dihydroxyacetone phosphate + H+ + NADPH -> Glycerol 3-phosphate + NADP+ | cytosol | 1.1.1.94 | WP_011872336.1 | -
Lysophospholipase L2 (2-acylglycerophosphoethanolamine, n-C18:1) | 2-Acyl-sn-glycero-3-phosphoethanolamine (n-C18:1) + H2O -> Sn-Glycero-3-phosphoethanolamine + H+ + Octadecenoate (n-C18:1) | cytosol | - | - | -
Lysophospholipase L2 (2-acylglycerophosphoglycerol, n-C12:0) | 2-Acyl-sn-glycero-3-phosphoglycerol (n-C12:0) + H2O -> Dodecanoate (n-C12:0) + Glycerophosphoglycerol + H+ | cytosol | - | - | -
Glycerophosphodiester phosphodiesterase (Glycerophosphoglycerol) | Glycerophosphoglycerol + H2O -> Glycerol + Glycerol 3-phosphate + H+ | cytosol | 3.1.4.46 | WP_011870156.1 | -
Lysophospholipase L2 (2-acylglycerophosphoglycerol, n-C14:1) | 2-Acyl-sn-glycero-3-phosphoglycerol (n-C14:1) + H2O -> Glycerophosphoglycerol + H+ + Tetradecenoate (n-C14:1) | cytosol | - | - | -
2-acyl-glycerophospho-ethanolamine acyltransferase (n-C14:1) | 2-Acyl-sn-glycero-3-phosphoethanolamine (n-C14:1) + ATP + Tetradecenoate (n-C14:1) -> AMP + Phosphatidylethanolamine (ditetradec-7-enoyl, n-C14:1) + Diphosphate | cytosol | - | - | -
Lysophospholipase L2 (2-acylglycerophosphoglycerol, n-C16:0) | 2-Acyl-sn-glycero-3-phosphoglycerol (n-C16:0) + H2O -> Glycerophosphoglycerol + H+ + Hexadecanoate (n-C16:0) | cytosol | - | - | -
2-acyl-glycerophospho-ethanolamine acyltransferase (n-C16:0) | 2-Acyl-sn-glycero-3-phosphoethanolamine (n-C16:0) + ATP + Hexadecanoate (n-C16:0) -> AMP + Phosphatidylethanolamine (dihexadecanoyl, n-C16:0) + Diphosphate | cytosol | 2.3.1.40 | - | -
Lysophospholipase L2 (2-acylglycerophosphoglycerol, n-C16:1) | 2-Acyl-sn-glycero-3-phosphoglycerol (n-C16:1) + H2O -> Glycerophosphoglycerol + H+ + Hexadecenoate (n-C16:1) | cytosol | - | - | -
2-acyl-glycerophospho-ethanolamine acyltransferase (n-C16:1) | 2-Acyl-sn-glycero-3-phosphoethanolamine (n-C16:1) + ATP + Hexadecenoate (n-C16:1) -> AMP + Phosphatidylethanolamine (dihexadec-9enoyl, n-C16:1) + Diphosphate | cytosol | - | - | -
Lysophospholipase L2 (2-acylglycerophosphoglycerol, n-C18:1) | 2-Acyl-sn-glycero-3-phosphoglycerol (n-C18:1) + H2O -> Glycerophosphoglycerol + H+ + Octadecenoate (n-C18:1) | cytosol | - | - | -
Phosphatidylglycerol phosphate phosphatase (periplasm, n-C14:0) | H2O + Phosphatidylglycerophosphate (didodecanoyl, n-C12:0) -> Phosphatidylglycerol (didodecanoyl, n-C12:0) + Phosphate | periplasm | 3.1.3.27 | WP_011870180.1 | -
Cardiolipin synthase (periplasmic, n-C12:0) | 2 Phosphatidylglycerol (didodecanoyl, n-C12:0) <-> Cardiolipin (tetradodecanoyl, n-C12:0) + Glycerol | periplasm | - | WP_011871217.1 or WP_011872211.1 | -
Cardiolipin hydrolase (periplasm, n-C12:0) | Cardiolipin (tetradodecanoyl, n-C12:0) + H2O -> H+ + 1,2-didodecanoyl-sn-glycerol 3-phosphate + Phosphatidylglycerol (didodecanoyl, n-C12:0) | periplasm | - | - | -
Phospholipase A2 (phosphatidate, n-C12:0) (periplasm) | H2O + 1,2-didodecanoyl-sn-glycerol 3-phosphate -> 1-dodecanoyl-sn-glycerol 3-phosphate + Dodecanoate (n-C12:0) + H+ | periplasm | 3.1.1.4 | - | -
Lysophospholipase L1 (2-acylglycerophosphotidate, n-C12:0) (periplasm) | 1-dodecanoyl-sn-glycerol 3-phosphate + H2O -> Dodecanoate (n-C12:0) + Glycerol 3-phosphate + H+ | periplasm | 3.1.1.5 | WP_041322346.1 | -
Phospholipase A1 (phosphatidylglycerol, n-C12:0) (periplasm) | H2O + Phosphatidylglycerol (didodecanoyl, n-C12:0) -> 2-Acyl-sn-glycero-3-phosphoglycerol (n-C12:0) + Dodecanoate (n-C12:0) + H+ | periplasm | - | - | -
Cardiolipin synthase (periplasmic, n-C14:0) | 2 Phosphatidylglycerol (ditetradecanoyl, n-C14:0) <-> Cardiolipin (tetratetradecanoyl, n-C14:0) + Glycerol | periplasm | - | WP_011871217.1 or WP_011872211.1 | -
Cardiolipin hydrolase (periplasm, n-C14:0) | Cardiolipin (tetratetradecanoyl, n-C14:0) + H2O -> H+ + 1,2-ditetradecanoyl-sn-glycerol 3-phosphate + Phosphatidylglycerol (ditetradecanoyl, n-C14:0) | periplasm | - | - | -
Phospholipase A2 (phosphatidate, n-C14:0) (periplasm) | H2O + 1,2-ditetradecanoyl-sn-glycerol 3-phosphate -> 1-tetradecanoyl-sn-glycerol 3-phosphate + H+ + Tetradecanoate (n-C14:0) | periplasm | 3.1.1.4 | - | -
Lysophospholipase L1 (2-acylglycerophosphotidate, n-C14:0) (periplasm) | 1-tetradecanoyl-sn-glycerol 3-phosphate + H2O -> Glycerol 3-phosphate + H+ + Tetradecanoate (n-C14:0) | periplasm | 3.1.1.5 | WP_041322346.1 | -
Phospholipase A1 (phosphatidylglycerol, n-C14:0) (periplasm) | H2O + Phosphatidylglycerol (ditetradecanoyl, n-C14:0) -> 2-Acyl-sn-glycero-3-phosphoglycerol (n-C14:0) + H+ + Tetradecanoate (n-C14:0) | periplasm | - | - | -
Cardiolipin synthase (periplasmic, n-C14:1) | 2 Phosphatidylglycerol (ditetradec-7-enoyl, n-C14:1) <-> Cardiolipin (tetratetradec-7-enoyl, n-C14:1) + Glycerol | periplasm | - | WP_011871217.1 or WP_011872211.1 | -
Cardiolipin hydrolase (periplasm, n-C14:1) | Cardiolipin (tetratetradec-7-enoyl, n-C14:1) + H2O -> H+ + 1,2-ditetradec-7-enoyl-sn-glycerol 3-phosphate + Phosphatidylglycerol (ditetradec-7-enoyl, n-C14:1) | periplasm | - | - | -
Phospholipase A2 (phosphatidate, n-C14:1) (periplasm) | H2O + 1,2-ditetradec-7-enoyl-sn-glycerol 3-phosphate -> 1-tetradec-7-enoyl-sn-glycerol 3-phosphate + H+ + Tetradecenoate (n-C14:1) | periplasm | 3.1.1.4 | - | -
Lysophospholipase L1 (2-acylglycerophosphotidate, n-C14:1) (periplasm) | 1-tetradec-7-enoyl-sn-glycerol 3-phosphate + H2O -> Glycerol 3-phosphate + H+ + Tetradecenoate (n-C14:1) | periplasm | 3.1.1.5 | WP_041322346.1 | -
Phospholipase A1 (phosphatidylglycerol, n-C14:1) (periplasm) | H2O + Phosphatidylglycerol (ditetradec-7-enoyl, n-C14:1) -> 2-Acyl-sn-glycero-3-phosphoglycerol (n-C14:1) + H+ + Tetradecenoate (n-C14:1) | periplasm | - | - | -
Cardiolipin synthase (periplasmic, n-C16:0) | 2 Phosphatidylglycerol (dihexadecanoyl, n-C16:0) <-> Cardiolipin (tetrahexadecanoyl, n-C16:0) + Glycerol | periplasm | - | WP_011871217.1 or WP_011872211.1 | -
Cardiolipin hydrolase (periplasm, n-C16:0) | Cardiolipin (tetrahexadecanoyl, n-C16:0) + H2O -> H+ + 1,2-dihexadecanoyl-sn-glycerol 3-phosphate + Phosphatidylglycerol (dihexadecanoyl, n-C16:0) | periplasm | - | - | -
Phospholipase A2 (phosphatidate, n-C16:0) (periplasm) | H2O + 1,2-dihexadecanoyl-sn-glycerol 3-phosphate -> 1-hexadecanoyl-sn-glycerol 3-phosphate + H+ + Hexadecanoate (n-C16:0) | periplasm | 3.1.1.4 | - | -
Lysophospholipase L1 (2-acylglycerophosphotidate, n-C16:0) (periplasm) | 1-hexadecanoyl-sn-glycerol 3-phosphate + H2O -> Glycerol 3-phosphate + H+ + Hexadecanoate (n-C16:0) | periplasm | 3.1.1.5 | WP_041322346.1 | -
Phospholipase A1 (phosphatidylglycerol, n-C16:0) (periplasm) | H2O + Phosphatidylglycerol (dihexadecanoyl, n-C16:0) -> 2-Acyl-sn-glycero-3-phosphoglycerol (n-C16:0) + H+ + Hexadecanoate (n-C16:0) | periplasm | - | - | -
Cardiolipin synthase (periplasmic, n-C16:1) | 2 Phosphatidylglycerol (dihexadec-9-enoyl, n-C16:1) <-> Cardiolipin (tetrahexadec-9-enoyl, n-C16:1) + Glycerol | periplasm | - | WP_011871217.1 or WP_011872211.1 | -
Cardiolipin hydrolase (periplasm, n-C16:1) | Cardiolipin (tetrahexadec-9-enoyl, n-C16:1) + H2O -> H+ + 1,2-dihexadec-9-enoyl-sn-glycerol 3-phosphate + Phosphatidylglycerol (dihexadec-9-enoyl, n-C16:1) | periplasm | - | - | -
Phospholipase A2 (phosphatidate, n-C16:1) (periplasm) | H2O + 1,2-dihexadec-9-enoyl-sn-glycerol 3-phosphate -> 1-hexadec-9-enoyl-sn-glycerol 3-phosphate + H+ + Hexadecenoate (n-C16:1) | periplasm | - | - | -
Lysophospholipase L1 (2-acylglycerophosphotidate, n-C16:1) (periplasm) | 1-hexadec-9-enoyl-sn-glycerol 3-phosphate + H2O -> Glycerol 3-phosphate + H+ + Hexadecenoate (n-C16:1) | periplasm | - | WP_041322346.1 | -
Phospholipase A1 (phosphatidylglycerol, n-C16:1) (periplasm) | H2O + Phosphatidylglycerol (dihexadec-9-enoyl, n-C16:1) -> 2-Acyl-sn-glycero-3-phosphoglycerol (n-C16:1) + H+ + Hexadecenoate (n-C16:1) | periplasm | - | - | -
Cardiolipin synthase (periplasmic, n-C18:0) | 2 Phosphatidylglycerol (dioctadecanoyl, n-C18:0) <-> Cardiolipin (tetraoctadecanoyl, n-C18:0) + Glycerol | periplasm | - | WP_011871217.1 or WP_011872211.1 | -
Cardiolipin hydrolase (periplasm, n-C18:0) | Cardiolipin (tetraoctadecanoyl, n-C18:0) + H2O -> H+ + 1,2-dioctadecanoyl-sn-glycerol 3-phosphate + Phosphatidylglycerol (dioctadecanoyl, n-C18:0) | periplasm | - | - | -
Phospholipase A2 (phosphatidate, n-C18:0) (periplasm) | H2O + 1,2-dioctadecanoyl-sn-glycerol 3-phosphate -> 1-octadecanoyl-sn-glycerol 3-phosphate + H+ + Octadecanoate (n-C18:0) | periplasm | 3.1.1.4 | - | -
Lysophospholipase L1 (2-acylglycerophosphotidate, n-C18:0) (periplasm) | 1-octadecanoyl-sn-glycerol 3-phosphate + H2O -> Glycerol 3-phosphate + H+ + Octadecanoate (n-C18:0) | periplasm | 3.1.1.5 | WP_041322346.1 | -
Phospholipase A1 (phosphatidylglycerol, n-C18:0) (periplasm) | H2O + Phosphatidylglycerol (dioctadecanoyl, n-C18:0) -> 2-Acyl-sn-glycero-3-phosphoglycerol (n-C18:0) + H+ + Octadecanoate (n-C18:0) | periplasm | - | - | -
Cardiolipin synthase (periplasmic, n-C18:1) | 2 Phosphatidylglycerol (dioctadec-11-enoyl, n-C18:1) <-> Cardiolipin (tetraoctadec-11-enoyl, n-C18:1) + Glycerol | periplasm | - | WP_011871217.1 or WP_011872211.1 | -
Cardiolipin hydrolase (periplasm, n-C18:1) | Cardiolipin (tetraoctadec-11-enoyl, n-C18:1) + H2O -> H+ + 1,2-dioctadec-11-enoyl-sn-glycerol 3-phosphate + Phosphatidylglycerol (dioctadec-11-enoyl, n-C18:1) | periplasm | - | - | -
Phospholipase A2 (phosphatidate, n-C18:1) (periplasm) | H2O + 1,2-dioctadec-11-enoyl-sn-glycerol 3-phosphate -> 1-octadec-11-enoyl-sn-glycerol 3-phosphate + H+ + Octadecenoate (n-C18:1) | periplasm | - | - | -
Lysophospholipase L1 (2-acylglycerophosphotidate, n-C18:1) (periplasm) | 1-octadec-11-enoyl-sn-glycerol 3-phosphate + H2O -> Glycerol 3-phosphate + H+ + Octadecenoate (n-C18:1) | periplasm | - | WP_041322346.1 | -
Phospholipase A1 (phosphatidylglycerol, n-C18:1) (periplasm) | H2O + Phosphatidylglycerol (dioctadec-11-enoyl, n-C18:1) -> 2-Acyl-sn-glycero-3-phosphoglycerol (n-C18:1) + H+ + Octadecenoate (n-C18:1) | periplasm | - | - | -
Phosphatidylglycerol phosphate phosphatase (periplasm, n-C14:0) | H2O + Phosphatidylglycerophosphate (ditetradecanoyl, n-C14:0) -> Phosphatidylglycerol (ditetradecanoyl, n-C14:0) + Phosphate | periplasm | - | WP_011870180.1 | -
Phosphatidylglycerol phosphate phosphatase (periplasm, n-C14:1) | H2O + Phosphatidylglycerophosphate (ditetradec-7-enoyl, n-C14:1) -> Phosphatidylglycerol (ditetradec-7-enoyl, n-C14:1) + Phosphate | periplasm | - | WP_011870180.1 | -
Phosphatidylglycerol phosphate phosphatase (periplasm, n-C16:0) | H2O + Phosphatidylglycerophosphate (dihexadecanoyl, n-C16:0) -> Phosphatidylglycerol (dihexadecanoyl, n-C16:0) + Phosphate | periplasm | 3.1.3.27 | WP_011870180.1 | -
Phosphatidylglycerol phosphate phosphatase (periplasm, n-C16:1) | H2O + Phosphatidylglycerophosphate (dihexadec-9-enoyl, n-C16:1) -> Phosphatidylglycerol (dihexadec-9-enoyl, n-C16:1) + Phosphate | periplasm | 3.1.3.27 | WP_011870180.1 | -
Phosphatidylglycerol phosphate phosphatase (periplasm, n-C18:0) | H2O + Phosphatidylglycerophosphate (dioctadecanoyl, n-C18:0) -> Phosphatidylglycerol (dioctadecanoyl, n-C18:0) + Phosphate | periplasm | 3.1.3.27 | WP_011870180.1 | -
Phosphatidylglycerol phosphate phosphatase (periplasm, n-C18:1) | H2O + Phosphatidylglycerophosphate (dioctadec-11-enoyl, n-C18:1) -> Phosphatidylglycerol (dioctadec-11-enoyl, n-C18:1) + Phosphate | periplasm | 3.1.3.27 | WP_011870180.1 | -
Phospholipase A1 (phosphatidylethanolamine, n-C12:0) (periplasm) | H2O + Phosphatidylethanolamine (didodecanoyl, n-C12:0) -> 2-Acyl-sn-glycero-3-phosphoethanolamine (n-C12:0) + Dodecanoate (n-C12:0) + H+ | periplasm | - | - | -
Phospholipase A1 (phosphatidylethanolamine, n-C14:0) (periplasm) | H2O + Phosphatidylethanolamine (ditetradecanoyl, n-C14:0) -> 2-Acyl-sn-glycero-3-phosphoethanolamine (n-C14:0) + H+ + Tetradecanoate (n-C14:0) | periplasm | - | - | -
Phospholipase A1 (phosphatidylethanolamine, n-C14:1) (periplasm) | H2O + Phosphatidylethanolamine (ditetradec-7-enoyl, n-C14:1) -> 2-Acyl-sn-glycero-3-phosphoethanolamine (n-C14:1) + H+ + Tetradecenoate (n-C14:1) | periplasm | - | - | -
Phospholipase A1 (phosphatidylethanolamine, n-C16:0) (periplasm) | H2O + Phosphatidylethanolamine (dihexadecanoyl, n-C16:0) -> 2-Acyl-sn-glycero-3-phosphoethanolamine (n-C16:0) + H+ + Hexadecanoate (n-C16:0) | periplasm | 3.1.1.32 | - | -
Phospholipase A1 (phosphatidylethanolamine, n-C16:1) (periplasm) | H2O + Phosphatidylethanolamine (dihexadec-9enoyl, n-C16:1) -> 2-Acyl-sn-glycero-3-phosphoethanolamine (n-C16:1) + H+ + Hexadecenoate (n-C16:1) | periplasm | - | - | -
Phospholipase A1 (phosphatidylethanolamine, n-C18:0) (periplasm) | H2O + Phosphatidylethanolamine (dioctadecanoyl, n-C18:0) -> 2-Acyl-sn-glycero-3-phosphoethanolamine (n-C18:0) + H+ + Octadecanoate (n-C18:0) | periplasm | 3.1.1.32 | - | -
Phospholipase A1 (phosphatidylethanolamine, n-C18:1) (periplasm) | H2O + Phosphatidylethanolamine (dioctadec-11-enoyl, n-C18:1) -> 2-Acyl-sn-glycero-3-phosphoethanolamine (n-C18:1) + H+ + Octadecenoate (n-C18:1) | periplasm | - | - | -
Phospholipase A2 (phosphatidylethanolamine, n-C14:0) (periplasm) | H2O + Phosphatidylethanolamine (ditetradecanoyl, n-C14:0) -> 1-Acyl-sn-glycero-3-phosphoethanolamine (n-C14:0) + H+ + Tetradecanoate (n-C14:0) | periplasm | - | - | -
Lysophospholipase L1 (2-acylglycerophosphoethanolamine, n-C14:0) (periplasm) | 1-Acyl-sn-glycero-3-phosphoethanolamine (n-C14:0) + H2O -> Sn-Glycero-3-phosphoethanolamine + H+ + Tetradecanoate (n-C14:0) | periplasm | - | WP_041322346.1 | -
Phospholipase A2 (phosphatidylethanolamine, n-C14:1) (periplasm) | H2O + Phosphatidylethanolamine (ditetradec-7-enoyl, n-C14:1) -> 1-Acyl-sn-glycero-3-phosphoethanolamine (n-C14:1) + H+ + Tetradecenoate (n-C14:1) | periplasm | - | - | -
Lysophospholipase L1 (2-acylglycerophosphoethanolamine, n-C14:1) (periplasm) | 1-Acyl-sn-glycero-3-phosphoethanolamine (n-C14:1) + H2O -> Sn-Glycero-3-phosphoethanolamine + H+ + Tetradecenoate (n-C14:1) | periplasm | - | WP_041322346.1 | -
Phospholipase A2 (phosphatidylethanolamine, n-C16:0) (periplasm) | H2O + Phosphatidylethanolamine (dihexadecanoyl, n-C16:0) -> 1-Acyl-sn-glycero-3-phosphoethanolamine (n-C16:0) + H+ + Hexadecanoate (n-C16:0) | periplasm | - | - | -
Lysophospholipase L1 (2-acylglycerophosphoethanolamine, n-C16:0) (periplasm) | 1-Acyl-sn-glycero-3-phosphoethanolamine (n-C16:0) + H2O -> Sn-Glycero-3-phosphoethanolamine + H+ + Hexadecanoate (n-C16:0) | periplasm | - | WP_041322346.1 | -
Phospholipase A2 (phosphatidylethanolamine, n-C18:0) (periplasm) | H2O + Phosphatidylethanolamine (dioctadecanoyl, n-C18:0) -> 1-Acyl-sn-glycero-3-phosphoethanolamine (n-C18:0) + H+ + Octadecanoate (n-C18:0) | periplasm | - | - | -
Lysophospholipase L1 (2-acylglycerophosphoethanolamine, n-C18:0) (periplasm) | 1-Acyl-sn-glycero-3-phosphoethanolamine (n-C18:0) + H2O -> Sn-Glycero-3-phosphoethanolamine + H+ + Octadecanoate (n-C18:0) | periplasm | - | WP_041322346.1 | -

Genes: WP_011871496.1, WP_011871492.1, WP_011869941.1, WP_083781018.1, WP_011872110.1, WP_011869987.1, WP_011871217.1, WP_011872211.1, WP_011870349.1, WP_011870847.1, WP_011872336.1, WP_011870156.1, WP_041322346.1, WP_011870180.1, WP_011871474.1, WP_011870950.1, WP_041322240.1

Subsystem: Glycerophospholipid metabolism